CTP biosynthesis via de novo pathway in Providencia alcalifaciens DSM 30120

Class: Pyrimidine metabolism. Proteins placed by automatic annotation (unreviewed entries).

Sub-pathway: UDP from UMP (UMPK route)
Step 1 of 1: UMP kinase (EC 2.7.4.22). Genes: pyrH (PROVALCAL_01455, B6XDN2)
  UMP + ATP = UDP + ADP [RHEA:24400]

Sub-pathway: CTP from UDP
Step 2 of 2: CTP synthase (glutamine hydrolyzing) (EC 6.3.4.2). Genes: pyrG (PROVALCAL_02368, B6XGD7)
  UTP + L-glutamine + ATP + H2O = CTP + L-glutamate + ADP + phosphate + 2 H(+) [RHEA:26426]
  UTP + NH4(+) + ATP = CTP + ADP + phosphate + 2 H(+) [RHEA:16597]
  L-glutamine + H2O = L-glutamate + NH4(+) [RHEA:15889]
